Organism: Caballeronia catudaia. Proteins placed by automatic annotation (unreviewed entries).

Sub-pathway: UDP from UMP (UMPK route)
Step 1 of 1: UMP kinase (EC 2.7.4.22). Genes: pyrH (AWB75_02744, A0A158AXT0)
  UMP + ATP = UDP + ADP [RHEA:24400]

Sub-pathway: CTP from UDP
Step 2 of 2: CTP synthase (glutamine hydrolyzing) (EC 6.3.4.2). Genes: AWB75_05063 (A0A158CI13)
  UTP + L-glutamine + ATP + H2O = CTP + L-glutamate + ADP + phosphate + 2 H(+) [RHEA:26426]
Step 2 of 2: CTP synthase (glutamine hydrolyzing) (EC 6.3.4.2). Genes: pyrG (AWB75_01925, A0A158AA41)
  UTP + L-glutamine + ATP + H2O = CTP + L-glutamate + ADP + phosphate + 2 H(+) [RHEA:26426]
  L-glutamine + H2O = L-glutamate + NH4(+) [RHEA:15889]
  UTP + NH4(+) + ATP = CTP + ADP + phosphate + 2 H(+) [RHEA:16597]

Pathway: CTP biosynthesis via de novo pathway (pyrimidine metabolism) in Caballeronia catudaia.
